Hydrogen sulfide biosynthesis in Desulfuribacillus stibiiarsenatis

Class: Sulfur metabolism. Proteins placed by automatic annotation (unreviewed entries).

Sub-pathway: sulfite from sulfate
Step 1 of 3: sulfate adenylyltransferase (EC 2.7.7.4). Genes: sat (BHU72_06580, A0A1E5L438)
  sulfate + ATP + H(+) = adenosine 5'-phosphosulfate + diphosphate [RHEA:18133]
